# Serratia symbiotica IS

Carbohydrate-active enzymes of this genome, by CAZy family (locus or protein name [GenBank protein]).
Taxonomy ID: 138074
Lineage: cellular organisms; Bacteria; Pseudomonadati; Pseudomonadota; Gammaproteobacteria; Enterobacterales; Yersiniaceae; Serratia
Glycoside Hydrolases (GH) in 15 proteins; GlycosylTransferases (GT) in 21 proteins; Carbohydrate Esterases (CE) in 2 proteins; Carbohydrate-Binding Modules (CBM) in 4 proteins

GH1 (1): SSYIS1_27760 (BglH) (fragment) [BBI92855.1]
GH3 (1): SSYIS1_17720 (NagZ) [BBI92173.1]
GH13 (1): SSYIS1_03450 (TreC) [BBI91247.1]
GH20 (1): SSYIS1_28450 (ChB) (fragment) [BBI92911.1]
GH23 (2): SSYIS1_22900 (MltF) [BBI92520.1]; SSYIS1_19750 (MltC) [BBI92308.1]
GH23+CBM50+CBM50 (1): SSYIS1_05480 (MltD) [BBI91375.1]
GH24 (1): SSYIS1_27420 [BBI92833.1]
GH102 (1): SSYIS1_19100 (MltA) [BBI92267.1]
GH103 (1): SSYIS1_15850 (MltB) [BBI92068.1]
GH186 (1): SSYIS1_06540 (MdoG) [BBI91448.1]
GHnc (4): SSYIS1_40410 (PilT) [BBI93041.1]; SSYIS1_40690 (Virb1) [BBI93065.1]; SSYIS1_40140 (Virb1) [BBI93017.1]; SSYIS1_03480 (PilT) [BBI91250.1]
GT2 (5): SSYIS1_21490 [BBI92424.1]; SSYIS1_06550 (MdoH) [BBI91449.1]; SSYIS1_06490 [BBI91445.1]; SSYIS1_25090 (KdtX) [BBI92678.1]; SSYIS1_09800 (ArnC) [BBI91687.1]
GT4 (4): SSYIS1_25120 (WaaB) [BBI92680.1]; SSYIS1_07050 (WbpZ) [BBI91488.1]; SSYIS1_25130 (RfaG) [BBI92681.1]; SSYIS1_07060 [BBI91489.1]
GT8 (1): SSYIS1_06500 (RfaJ) [BBI91446.1]
GT9 (4): SSYIS1_06470 (RfaC) [BBI91444.1]; SSYIS1_20330 (fragment) [BBI92351.1]; SSYIS1_25140 (RfaQ) [BBI92682.1]; SSYIS1_06460 (RfaF) [BBI91443.1]
GT19 (1): SSYIS1_22570 (LpxB) [BBI92501.1]
GT28 (1): SSYIS1_14610 (MurG) [BBI91976.1]
GT30 (1): SSYIS1_25100 (WaaA) [BBI92679.1]
GT51 (1): SSYIS1_00950 (MrcB) [BBI91072.1]
GT83 (1): SSYIS1_09830 (ArnT) [BBI91688.1]
GT119 (2): SSYIS1_14620 (FtsW) [BBI91977.1]; SSYIS1_27040 (MrdB) [BBI92802.1]
CE9 (1): SSYIS1_28390 (NagA) [BBI92905.1]
CE11 (1): SSYIS1_14550 (LpxC) [BBI91970.1]
CBM50 (2): SSYIS1_04630 (YebA) [BBI91323.1]; SSYIS1_11280 (NlpD) [BBI91775.1]
CBM50+CBM50 (1): SSYIS1_18610 (AmiB) [BBI92226.1]